A KEGG organism pathway
Organism: Vibrio furnissii (Prokaryotes > Bacteria > other Gammaproteobacteria > Vibrio)
Derived from the reference map by orthology, which does not show that the pathway is active here.

[Reactions]
  Digalactosylceramide => Galactosylceramide. Digalactosylceramide + H2O <=> Galactosylceramide + D-Galactose (R04019, EC 3.2.1.22). Catalysed by alpha-galactosidase: vfu_B00922, vfu_A01650.
  Lactosylceramide => Glucosylceramide. Lactosylceramide + H2O <=> Glucosylceramide + D-Galactose (R03355, EC 3.2.1.23). Catalysed by beta-galactosidase: vfu_A01802.
  Gangliotriaosylceramide-II3 sulfate => Lactosylceramide sulfate. Gangliotriaosylceramide-II3 sulfate + H2O <=> Lactosylceramide sulfate + N-Acetyl-D-galactosamine (R12963, EC 3.2.1.52). Catalysed by hexosaminidase: vfu_A00908, vfu_A02208, vfu_A01106.
  Globoside => alpha-D-Galactosyl-(1->4)-beta-D-galactosyl-(1->4)-beta-D-glucosyl-(1<->1)-ceramide. alpha-D-Galactosyl-(1->4)-beta-D-galactosyl-(1->4)-beta-D-glucosyl-(1<->1)-ceramide + N-Acetyl-D-galactosamine <=> Globoside + H2O (R04184, EC 3.2.1.52). Catalysed by hexosaminidase: vfu_A00908, vfu_A02208, vfu_A01106.
  alpha-D-Galactosyl-(1->4)-beta-D-galactosyl-(1->4)-beta-D-glucosyl-(1<->1)-ceramide => Lactosylceramide. alpha-D-Galactosyl-(1->4)-beta-D-galactosyl-(1->4)-beta-D-glucosyl-(1<->1)-ceramide + H2O <=> D-Galactose + Lactosylceramide (R03618, EC 3.2.1.22). Catalysed by alpha-galactosidase: vfu_B00922, vfu_A01650.
  N-Acetyl-D-galactosaminyl-(N-acetylneuraminyl)-D-galactosyl-D-glucosylceramide => GM3. N-Acetyl-D-galactosaminyl-(N-acetylneuraminyl)-D-galactosyl-D-glucosylceramide + H2O <=> GM3 + N-Acetyl-D-galactosamine (R04586, EC 3.2.1.52). Catalysed by hexosaminidase: vfu_A00908, vfu_A02208, vfu_A01106.
  GA2 => Lactosylceramide. GA2 + H2O <=> Lactosylceramide + N-Acetyl-D-galactosamine (R03492, EC 3.2.1.52). Catalysed by hexosaminidase: vfu_A00908, vfu_A02208, vfu_A01106.

The pathway described above: Sphingolipid metabolism - Vibrio furnissii
KEGG pathway vfu00600
Class: Metabolism > Lipid metabolism
